Organism: Yoonia ponticola. Proteins placed by automatic annotation (unreviewed entries).

Other members. Genes: efp (FHS72_002754, A0A7W9BM81)

Pathway: polypeptide chain elongation (protein biosynthesis) in Yoonia ponticola.
